Amino Acid Metabolism in Virgibacillus proomii V P
Subsystem of EMBL GEMs Virgibacillus proomii V P, a genome-scale metabolic model of Virgibacillus proomii V P. It holds 3 reactions and 3 genes.
The model file names no subsystems; reactions are grouped by the subsystem or pathway that their identifiers have in BiGG, VMH, KEGG or MetaCyc, so a group may be only a fragment of its pathway.

- L-Alanine + H2O + NAD+ → H+ + NADH + Ammonium + Pyruvate in the cytosol. L-alanine dehydrogenase (EC 1.4.1.1), encoded by WP_077321358.1.
- N2-Acetyl-L-ornithine + L-Glutamate ⇌ N-Acetyl-L-glutamate + Ornithine in the cytosol. Ornithine transacetylase (EC 2.3.1.35), encoded by WP_077319803.1.
- ATP + CoA + 4-Hydroxyphenylacetate → AMP + Diphosphate + 4 Hydroxyphenylacetyl CoA C29H42N7O18P3S in the cytosol. Phenylacetate-CoA ligase (hydroxyphenylacetate) (EC 6.2.1.-), encoded by WP_077319659.1.